Organism: Psychrobacter pasteurii. Proteins placed by automatic annotation (unreviewed entries).

Sub-pathway: (S)-dihydroorotate from bicarbonate
Step 1 of 3: carbamoyl-phosphate synthase (glutamine-hydrolyzing) (EC 6.3.5.5); glutaminase (EC 3.5.1.2). Genes: carA (A1019T_01451, A0A1R4EGE6)
  hydrogencarbonate + L-glutamine + 2 ATP + H2O = carbamoyl phosphate + L-glutamate + 2 ADP + phosphate + 2 H(+) [RHEA:18633]
  L-glutamine + H2O = L-glutamate + NH4(+) [RHEA:15889]
Step 1 of 3: carbamoyl-phosphate synthase (glutamine-hydrolyzing) (EC 6.3.5.5); carbamoyl-phosphate synthase (ammonia) (EC 6.3.4.16). Genes: carB (A1019T_01452, A0A1R4EG81)
  hydrogencarbonate + L-glutamine + 2 ATP + H2O = carbamoyl phosphate + L-glutamate + 2 ADP + phosphate + 2 H(+) [RHEA:18633]
  hydrogencarbonate + NH4(+) + 2 ATP = carbamoyl phosphate + 2 ADP + phosphate + 2 H(+) [RHEA:18029]
Step 2 of 3: aspartate carbamoyltransferase (EC 2.1.3.2). Genes: pyrB (A1019T_00075, A0A1R4ECA4)
  carbamoyl phosphate + L-aspartate = N-carbamoyl-L-aspartate + phosphate + H(+) [RHEA:20013]
Step 3 of 3: dihydroorotase (EC 3.5.2.3). Genes: pyrC_2 (A1019T_01903, A0A1R4EHF2)
  (S)-dihydroorotate + H2O = N-carbamoyl-L-aspartate + H(+) [RHEA:24296]

Sub-pathway: orotate from (S)-dihydroorotate (quinone route)
Step 1 of 1: dihydroorotate dehydrogenase (quinone) (EC 1.3.5.2). Genes: pyrD (A1019T_01273, A0A1R4EFM4)
  (S)-dihydroorotate + a quinone = orotate + a quinol [RHEA:30187]

Sub-pathway: UMP from orotate
Step 1 of 2: orotate phosphoribosyltransferase (EC 2.4.2.10). Genes: pyrE (A1019T_02145, A0A1R4EI11)
  orotidine 5'-phosphate + diphosphate = orotate + 5-phospho-alpha-D-ribose 1-diphosphate [RHEA:10380]
Step 2 of 2: orotidine-5'-phosphate decarboxylase (EC 4.1.1.23). Genes: pyrF (A1019T_02141, A0A1R4EHZ4)
  orotidine 5'-phosphate + H(+) = UMP + CO2 [RHEA:11596]

Pathway: UMP biosynthesis via de novo pathway (pyrimidine metabolism) in Psychrobacter pasteurii.
